Organism: Dokdonella koreensis DS-123, genome GCF_001632775.1 (Gammaproteobacteria); 9 of 9 orthologous groups of one pathway present.

- LpxA, Acyl-[acyl carrier protein]--UDP-N-acetylglucosamine O-acyltransferase (COG1043; EC 2.3.1.129): I596_RS04230 (WP_067644651.1, 256 aa)
  a (3R)-hydroxyacyl-[ACP] + UDP-N-acetyl-alpha-D-glucosamine = a UDP-3-O-[(3R)-3-hydroxyacyl]-N-acetyl-alpha-D-glucosamine + holo-[ACP]
- LpxC, UDP-3-O-acyl-N-acetylglucosamine deacetylase (COG0774; EC 3.5.1.108): I596_RS02595 (WP_067643751.1, 303 aa)
  a UDP-3-O-[(3R)-3-hydroxyacyl]-N-acetyl-alpha-D-glucosamine + H2O = a UDP-3-O-[(3R)-3-hydroxyacyl]-alpha-D-glucosamine + acetate
- LpxD, UDP-3-O-[3-hydroxymyristoyl] glucosamine N-acyltransferase (COG1044; EC 2.3.1.191): I596_RS04240 (WP_067644657.1, 341 aa)
  a UDP-3-O-[(3R)-3-hydroxyacyl]-alpha-D-glucosamine + a (3R)-hydroxyacyl-[ACP] = a UDP-2-N,3-O-bis[(3R)-3-hydroxyacyl]-alpha-D-glucosamine + holo-[ACP] + H(+)
- LpxB, Lipid A disaccharide synthetase (COG0763; EC 2.4.1.182): I596_RS04225 (WP_223303914.1, 390 aa)
  a lipid X + a UDP-2-N,3-O-bis[(3R)-3-hydroxyacyl]-alpha-D-glucosamine = a lipid A disaccharide + UDP + H(+)
- LpxK, Tetraacyldisaccharide-1-P 4'-kinase (Lipid A 4'-kinase) (COG1663; EC 2.7.1.130): I596_RS14350 (WP_067649358.1, 327 aa)
  a lipid A disaccharide + ATP = a lipid IVA + ADP + H(+)
- KdsA, 3-deoxy-D-manno-octulosonic acid (KDO) 8-phosphate synthase (COG2877; EC 2.5.1.55): I596_RS07660 (WP_067646051.1, 275 aa)
  D-arabinose 5-phosphate + phosphoenolpyruvate + H2O = 3-deoxy-alpha-D-manno-2-octulosonate-8-phosphate + phosphate
- KdsB, CMP-2-keto-3-deoxyoctulosonic acid synthetase (COG1212; EC 2.7.7.38): I596_RS06645 (WP_067645705.1, 259 aa)
  3-deoxy-alpha-D-manno-oct-2-ulosonate + CTP = CMP-3-deoxy-beta-D-manno-octulosonate + diphosphate
- KdtA, 3-deoxy-D-manno-octulosonic-acid transferase (COG1519; EC 2.4.99.12;EC 2.4.99.13): I596_RS11370 (WP_223303818.1, 438 aa)
  a lipid IVA + CMP-3-deoxy-beta-D-manno-octulosonate = an alpha-Kdo-(2->6)-lipid IVA + CMP + H(+); an alpha-Kdo-(2->6)-lipid IVA + CMP-3-deoxy-beta-D-manno-octulosonate = an alpha-Kdo-(2->4)-alpha-Kdo-(2->6)-lipid IVA + CMP + H(+)
- LpxP, Palmitoleoyl-ACP: Kdo2-lipid-IV acyltransferase (COG1560; EC 2.3.1.242): I596_RS00660 (WP_067642725.1, 310 aa), I596_RS02485 (WP_067643695.1, 307 aa), I596_RS11365 (WP_067647872.1, 306 aa)
  (9Z)-hexadecenoyl-[ACP] + alpha-Kdo-(2->4)-alpha-Kdo-(2->6)-lipid IVA (E. coli) = (9Z)-hexadecenoyl-(Kdo)2-lipid IVA (E. coli) + holo-[ACP]

Pathway or system: Lipid A biosynthesis.
